Drug metabolism - cytochrome P450 in Streptomyces sudanensis
Subsystem of 436397.5 (emmamglass/ProbioticsAndWomensHealth), a genome-scale metabolic model of Streptomyces sudanensis. It holds 5 reactions and 7 genes.
The model file names no subsystems; reactions are grouped by the subsystem or pathway that their identifiers have in BiGG, VMH, KEGG or MetaCyc, so a group may be only a fragment of its pathway.
Gene identifiers with a prefix, such as rbd:ALSL_1589, appear to be sequence matches in KEGG and can belong to other species.

reaction | equation | compartment | EC | gene rule | PMID
4-Glutathionyl Cyclophosphamide Hydrolase | Aldophosphamide + GSH ⇌ 4-Glutathionyl cyclophosphamide + H2O | cytosol | 2.5.1.18 | rbd:ALSL_1589 or nfe:HUT17_02380 or hsi:BOX17_13615 | -
2-phenyl-1,3-propanediol monocarbamate:NAD+ oxidoreductase | 2-Phenyl-1,3-propanediol monocarbamate + NAD ⇌ 3-Carbamoyl-2-phenylpropionaldehyde + NADH + H+ | cytosol | 1.1.1.1 | cthd:CDO33_11240 or kre:GWK63_07825 or msm:MSMEG_6616 | -
4-hydroxy-5-phenyltetrahydro-1,3-oxazin-2-one:NAD+ oxidoreductase | 4-Hydroxy-5-phenyltetrahydro-1,3-oxazin-2-one + NAD → 5-Phenyl-1,3-oxazinane-2,4-dione + NADH + H+ | cytosol | 1.1.1.1 | cthd:CDO33_11240 or kre:GWK63_07825 or msm:MSMEG_6616 | -
alcophosphamide:NAD+ oxidoreductase | NADH + H+ + Aldophosphamide ⇌ Alcophosphamide + NAD | cytosol | 1.1.1.1 | cthd:CDO33_11240 or kre:GWK63_07825 or msm:MSMEG_6616 | -
tamoxifen,NADPH:oxygen oxidoreductase (N-oxide-forming) | Tamoxifen + NADPH + O2 ⇌ Tamoxifen N-oxide + H2O + NADP | cytosol | 1.14.13.8 | slv:SLIV_37305 | -

Genes: rbd:ALSL_1589, nfe:HUT17_02380, hsi:BOX17_13615, cthd:CDO33_11240, kre:GWK63_07825, msm:MSMEG_6616, slv:SLIV_37305